L-arginine biosynthesis in Morchella conica CCBAS932

Class: Amino-acid biosynthesis. Proteins placed by automatic annotation (unreviewed entries).

Sub-pathway: L-arginine from L-ornithine and carbamoyl phosphate
Step 3 of 3: argininosuccinate lyase (EC 4.3.2.1). Genes: P167DRAFT_512018 (A0A3N4KDQ2)
  2-(N(omega)-L-arginino)succinate = fumarate + L-arginine [RHEA:24020]

Sub-pathway: N(2)-acetyl-L-ornithine from L-glutamate
Step 1 of 4: amino-acid N-acetyltransferase (EC 2.3.1.1). Genes: P167DRAFT_538346 (A0A3N4KGQ4)
  L-glutamate + acetyl-CoA = N-acetyl-L-glutamate + CoA + H(+) [RHEA:24292]
Step 1 of 4: amino-acid N-acetyltransferase (EC 2.3.1.1); glutamate N-acetyltransferase (EC 2.3.1.35). Genes: P167DRAFT_481577 (A0A3N4L3C5)
  L-glutamate + acetyl-CoA = N-acetyl-L-glutamate + CoA + H(+) [RHEA:24292]
  N(2)-acetyl-L-ornithine + L-glutamate = N-acetyl-L-glutamate + L-ornithine [RHEA:15349]

Not placed at a step:
Other members. Genes: P167DRAFT_606973 (A0A3N4KJT1), P167DRAFT_558605 (A0A3N4KR22), P167DRAFT_533778 (A0A3N4KW67)
